Organism: Acinetobacter bereziniae LMG 1003 = CIP 70.12. Proteins placed by automatic annotation (unreviewed entries).

Sub-pathway: isopentenyl diphosphate from 1-deoxy-D-xylulose 5-phosphate
Step 1 of 6: 1-deoxy-D-xylulose-5-phosphate reductoisomerase (EC 1.1.1.267). Genes: dxr (F938_02326, N9EK68)
  2-C-methyl-D-erythritol 4-phosphate + NADP(+) = 1-deoxy-D-xylulose 5-phosphate + NADPH + H(+) [RHEA:13717]
Step 2 of 6: 2-C-methyl-D-erythritol 4-phosphate cytidylyltransferase (EC 2.7.7.60). Genes: ispD (F938_02239, N9EMX1)
  2-C-methyl-D-erythritol 4-phosphate + CTP + H(+) = 4-CDP-2-C-methyl-D-erythritol + diphosphate [RHEA:13429]
Step 3 of 6: 4-(cytidine 5'-diphospho)-2-C-methyl-D-erythritol kinase (EC 2.7.1.148). Genes: ispE (F938_01495, N9DH84)
  4-CDP-2-C-methyl-D-erythritol + ATP = 4-CDP-2-C-methyl-D-erythritol 2-phosphate + ADP + H(+) [RHEA:18437]
Step 4 of 6: 2-C-methyl-D-erythritol 2,4-cyclodiphosphate synthase (EC 4.6.1.12). Genes: ispF (F938_00499, N9DRY6)
  4-CDP-2-C-methyl-D-erythritol 2-phosphate = 2-C-methyl-D-erythritol 2,4-cyclic diphosphate + CMP [RHEA:23864]
Step 5 of 6: (E)-4-hydroxy-3-methylbut-2-enyl-diphosphate synthase (flavodoxin) (EC 1.17.7.3). Genes: ispG (F938_03540, N9D145)
  (2E)-4-hydroxy-3-methylbut-2-enyl diphosphate + oxidized [flavodoxin] + H2O + 2 H(+) = 2-C-methyl-D-erythritol 2,4-cyclic diphosphate + reduced [flavodoxin] [RHEA:43604]
Step 6 of 6: 4-hydroxy-3-methylbut-2-enyl diphosphate reductase (EC 1.17.7.4). Genes: ispH (F938_04564, N9CUU6)
  isopentenyl diphosphate + 2 oxidized [2Fe-2S]-[ferredoxin] + H2O = (2E)-4-hydroxy-3-methylbut-2-enyl diphosphate + 2 reduced [2Fe-2S]-[ferredoxin] + 2 H(+) [RHEA:24488]
  dimethylallyl diphosphate + 2 oxidized [2Fe-2S]-[ferredoxin] + H2O = (2E)-4-hydroxy-3-methylbut-2-enyl diphosphate + 2 reduced [2Fe-2S]-[ferredoxin] + 2 H(+) [RHEA:24825]

Pathway: isopentenyl diphosphate biosynthesis via DXP pathway (isoprenoid biosynthesis) in Acinetobacter bereziniae LMG 1003 = CIP 70.12.
